Protein biosynthesis > ribosome biogenesis > large ribosomal subunit (LSU) > LSU proteome > component RPL10a
Oropetium thomaeum, MapMan bin assignment (PLAZA 5.0)

Identifier: 17.1.2.1.10
Parent bin: Protein biosynthesis > ribosome biogenesis > large ribosomal subunit (LSU) > LSU proteome

Genes assigned to this bin (2):
- Ot_Chr9_g14485
- Ot_Chr3_g12868
